# Viral life cycle - HIV-1 - Acinetobacter seifertii
KEGG pathway asei03250
Organism: Acinetobacter seifertii (Prokaryotes > Bacteria > other Gammaproteobacteria > Acinetobacter)
The steps and any description are KEGG's general ones. This genome's genes are matched to them by orthology.
Class: Genetic Information Processing > Information processing in viruses

## Genes
  I8T81_18700: peptidyl-prolyl cis-trans isomerase [K03767; EC 5.2.1.8]
